Photorhabdus asymbiotica AU9800888
==================================

Carbohydrate-active enzymes of this genome, by CAZy family (locus or protein name [GenBank protein]).
Taxonomy ID: 291112
Lineage: cellular organisms; Bacteria; Proteobacteria; Gammaproteobacteria; Enterobacteriales; Enterobacteriaceae; Photorhabdus
Glycoside Hydrolases (GH) in 24 proteins; GlycosylTransferases (GT) in 42 proteins; Carbohydrate Esterases (CE) in 3 proteins; Carbohydrate-Binding Modules (CBM) in 6 proteins

GH1
  PAU_00546 (BglB) [CAQ82638.1]
GH3
  PAU_01716 (NagZ) [CAQ83808.1]
GH4
  PAU_01785 (CelF) [CAQ83877.1]
GH13
  PAU_01358 (TreC) [CAQ83450.1]
GH18
  PAU_02056 [CAQ84148.1]
GH18+CBM5
  PAU_02188 [CAQ84280.1]
GH19
  PAU_02983 (fragment) [CAQ85071.1]
GH20
  PAU_03084 (ChB) [CAQ85172.1]
GH23
  PAU_00526 (SlT) [CAQ82618.1]
  PAU_01322 (fragment) [CAQ83414.1]
  PAU_01865 (EmtA) [CAQ83957.1]
  PAU_03293 [CAQ85381.1]
GH23+CBM50+CBM50
  PAU_00857 (MltD) [CAQ82949.1]
GH24
  PAU_03122 (Gene0068) [CAQ85210.1]
  PAU_03330 [CAQ85418.1]
GH32
  PAU_01261 (ScrB) [CAQ83353.1]
GH36
  PAU_00780 (AsT) [CAQ82872.1]
GH39
  PAU_03511 [CAQ85599.1]
GH73
  PAU_02643 (FlgJ) [CAQ84735.1]
  PAU_03861 (BaX) [CAQ85949.1]
GH77
  PAU_00376 (MalQ) [CAQ82469.1]
GH102
  PAU_00598 (MltA) [CAQ82690.1]
GT1
  PAU_02755 [CAQ84845.1]
  PAU_02756 [CAQ84846.1]
  PAU_02757 [CAQ84847.1]
GT2
  PAU_00465 (YibD) [CAQ82558.1]
  PAU_01290 [CAQ83382.1]
  PAU_01291 [CAQ83383.1]
  PAU_01876 (ArnC) [CAQ83968.1]
  PAU_02127 (fragment) [CAQ84219.1]
  PAU_02128 [CAQ84220.1]
  PAU_02132 (KfoC) [CAQ84224.1]
  PAU_04332 [CAQ86419.1]
  PAU_04361 (KdtX) [CAQ86448.1]
GT4
  PAU_00363 (RfaB) [CAQ82456.1]
  PAU_01288 [CAQ83380.1]
  PAU_01579 (WabK) [CAQ83671.1]
  PAU_04318 (WblG) [CAQ86405.1]
  PAU_04320 (WblI) [CAQ86407.1]
  PAU_04335 (WbnK) [CAQ86422.1]
  PAU_04339 (WfaH) [CAQ86426.1]
  PAU_04358 (RfaG) [CAQ86445.1]
  PAU_04359 (WalW) [CAQ86446.1]
  PAU_04365 [CAQ86452.1]
  PAU_04366 (WalN) [CAQ86453.1]
  PAU_04368 (WalR) [CAQ86455.1]
GT9
  PAU_03421 (WaaQ) [CAQ85509.1]
  PAU_04354 (RfaF) [CAQ86441.1]
  PAU_04355 (RfaC) [CAQ86442.1]
  PAU_04357 [CAQ86444.1]
  PAU_04367 (fragment) [CAQ86454.1]
GT19
  PAU_00657 (LpxB) [CAQ82749.1]
GT25
  PAU_01580 (WaaX) [CAQ83672.1]
  PAU_01661 (WaaX) [CAQ83753.1]
GT26
  PAU_04131 (WecG) [CAQ86219.1]
GT28
  PAU_01113 (MurG) [CAQ83205.1]
GT30
  PAU_04360 (KdtA) [CAQ86447.1]
GT35
  PAU_00377 (MalP) [CAQ82470.1]
GT51
  PAU_00077 (MrcA) [CAQ82170.1]
  PAU_00814 (MrcB) [CAQ82906.1]
  PAU_01381 (PbpC) [CAQ83473.1]
  PAU_03642 (MtgA) [CAQ85730.1]
GT56
  PAU_04133 (WecF) [CAQ86221.1]
GT83
  PAU_01879 (ArnT) [CAQ83971.1]
CE9
  PAU_03090 (NagA) [CAQ85178.1]
CE11
  PAU_01119 (LpxC) [CAQ83211.1]
CEnc
  PAU_03906 [CAQ85994.1]
CBM5+GH18
  PAU_02059 (ChI) [CAQ84151.1]
CBM33
  PAU_02170 (CbpD) [CAQ84262.1]
CBM41+CBM48+GH13
  PAU_00091 (PulA) [CAQ82184.1]